MapMan bin: Cellular respiration > oxidative phosphorylation > NADH dehydrogenase complex > module N (electron input)
Species: Zea mays
Database: MapMan bin assignment (PLAZA 5.0)
Identifier: 2.4.1.1
Parent bin: Cellular respiration > oxidative phosphorylation > NADH dehydrogenase complex
Child terms with annotated genes: Cellular respiration > oxidative phosphorylation > NADH dehydrogenase complex > module N (electron input) > component NQO1 (2); Cellular respiration > oxidative phosphorylation > NADH dehydrogenase complex > module N (electron input) > component NQO2 (1); Cellular respiration > oxidative phosphorylation > NADH dehydrogenase complex > module N (electron input) > component NQO3 (2)

Cellular respiration > oxidative phosphorylation > NADH dehydrogenase complex > module N (electron input) > component NQO1 (2):
LOC100273176, LOC100282384

Cellular respiration > oxidative phosphorylation > NADH dehydrogenase complex > module N (electron input) > component NQO2 (1):
- LOC100272681 (NADH dehydrogenase [ubiquinone] flavoprotein 2 mitochondrial)

Cellular respiration > oxidative phosphorylation > NADH dehydrogenase complex > module N (electron input) > component NQO3 (2):
- LOC100191453 (NADH-ubiquinone oxidoreductase subunit)
- LOC100280404 (NADH dehydrogenase [ubiquinone] iron-sulfur protein 1 mitochondrial)
